Pectin degradation in Rubripirellula obstinata

Class: Glycan metabolism. Proteins placed by automatic annotation (unreviewed entries).

Sub-pathway: 2-dehydro-3-deoxy-D-gluconate from pectin
Step 4 of 5: 5-dehydro-4-deoxy-D-glucuronate isomerase (EC 5.3.1.17). Genes: kduI (LF1_45200, A0A5B1CQ26)
  5-dehydro-4-deoxy-D-glucuronate = 3-deoxy-D-glycero-2,5-hexodiulosonate [RHEA:23896]
